# Cell wall organisation > hemicellulose > xyloglucan

Organism: Helianthus annuus
Source: MapMan bin assignment (PLAZA 5.0)

Cell wall organisation > hemicellulose > xyloglucan > biosynthesis (17):
- HanXRQChr08g0226351
- HanXRQChr15g0490141
- HanXRQChr17g0548061
- HanXRQChr16g0502791
- HanXRQChr09g0266011
- HanXRQChr07g0206321
- HanXRQChr04g0108401
- HanXRQChr13g0411291
- HanXRQChr14g0449671
- HanXRQChr14g0461921
- HanXRQChr15g0488371
- HanXRQChr10g0280211
- HanXRQChr13g0394301
- HanXRQChr15g0474431
- HanXRQChr07g0187251
- HanXRQChr03g0080941
- HanXRQChr05g0154991

Cell wall organisation > hemicellulose > xyloglucan > modification and degradation (19):
HanXRQChr01g0019551, HanXRQChr02g0051681, HanXRQChr02g0055451, HanXRQChr03g0092931, HanXRQChr08g0208321, HanXRQChr08g0208331, HanXRQChr08g0209001, HanXRQChr08g0213821, HanXRQChr09g0251071, HanXRQChr10g0296941, HanXRQChr12g0371961, HanXRQChr12g0371971, HanXRQChr12g0385791, HanXRQChr13g0396231, HanXRQChr13g0400811, HanXRQChr13g0423671, HanXRQChr14g0427071, HanXRQChr14g0443471, HanXRQChr16g0529301

Identifier: 21.2.1
Parent bin: Cell wall organisation > hemicellulose
Child terms with annotated genes: Cell wall organisation > hemicellulose > xyloglucan > biosynthesis (17); Cell wall organisation > hemicellulose > xyloglucan > modification and degradation (19)
